Organism: Thiolapillus brandeum Hiromi 1, genome GCF_000828615.1 (Gammaproteobacteria); 21 of 21 orthologous groups of one pathway present.

- RpsA, Ribosomal protein S1 (COG0539): TBH_RS10955 (WP_041068325.1, 562 aa)
- RpsB, Ribosomal protein S2 (COG0052): TBH_RS05925 (WP_172649535.1, 242 aa)
- RpsC, Ribosomal protein S3 (COG0092): TBH_RS01615 (WP_041064711.1, 229 aa)
- RpsD, Ribosomal protein S4 or related protein (COG0522): TBH_RS01705 (WP_041064759.1, 206 aa)
- RpsE, Ribosomal protein S5 (COG0098): TBH_RS01670 (WP_041064737.1, 168 aa)
- RpsF, Ribosomal protein S6 (COG0360): TBH_RS09380 (WP_041067854.1, 117 aa)
- RpsG, Ribosomal protein S7 (COG0049): TBH_RS01565 (WP_041064694.1, 156 aa)
- RpsH, Ribosomal protein S8 (COG0096): TBH_RS01655 (WP_041064728.1, 131 aa)
- RpsI, Ribosomal protein S9 (COG0103): TBH_RS00785 (WP_041064362.1, 129 aa)
- RpsJ, Ribosomal protein S10 (COG0051): TBH_RS01580 (WP_041064698.1, 103 aa)
- RpsK, Ribosomal protein S11 (COG0100): TBH_RS01700 (WP_041064756.1, 129 aa)
- RpsL, Ribosomal protein S12 (COG0048): TBH_RS01560 (WP_041064692.1, 124 aa)
- RpsM, Ribosomal protein S13 (COG0099): TBH_RS01695 (WP_041064752.1, 118 aa)
- RpsN, Ribosomal protein S14 (COG0199): TBH_RS01650 (WP_041064725.1, 101 aa)
- RpsO, Ribosomal protein S15P/S13E (COG0184): TBH_RS07935 (WP_041067292.1, 89 aa)
- RpsP, Ribosomal protein S16 (COG0228): TBH_RS09615 (WP_041067924.1, 87 aa)
- RpsQ, Ribosomal protein S17 (COG0186): TBH_RS01630 (WP_041064717.1, 86 aa)
- RpsR, Ribosomal protein S18 (COG0238): TBH_RS09375 (WP_041067852.1, 75 aa)
- RpsS, Ribosomal protein S19 (COG0185): TBH_RS01605 (WP_041064708.1, 91 aa)
- RpsT, Ribosomal protein S20 (COG0268): TBH_RS05290 (WP_041066244.1, 86 aa)
- RpsU, Ribosomal protein S21 (COG0828): TBH_RS10675 (WP_041068242.1, 71 aa)

Pathway or system: Ribosome 30S subunit.
